A KEGG organism pathway
Organism: Sphaerochaeta associata (Prokaryotes > Bacteria > Spirochaetota > Sphaerochaeta)
The steps and any description are KEGG's general ones. This genome's genes are matched to them by orthology.

## Reaction sequence 1
(1) 5-Phospho-alpha-D-ribose 1-diphosphate <=> 1-(5-Phospho-D-ribosyl)-ATP. 1-(5-Phospho-D-ribosyl)-ATP + Diphosphate <=> ATP + 5-Phospho-alpha-D-ribose 1-diphosphate (R01071, EC 2.4.2.17). Catalysed by ATP phosphoribosyltransferase: hisG (MUG09_03935).
(2) 1-(5-Phospho-D-ribosyl)-ATP => Phosphoribosyl-AMP. 1-(5-Phospho-D-ribosyl)-ATP + H2O <=> Phosphoribosyl-AMP + Diphosphate (R04035, EC 3.6.1.31). Catalysed by phosphoribosyl-AMP cyclohydrolase / phosphoribosyl-ATP pyrophosphohydrolase: hisIE (MUG09_03970).
(3) Phosphoribosyl-AMP => 5-(5-Phospho-D-ribosylaminoformimino)-1-(5-phosphoribosyl)-imidazole-4-carboxamide. Phosphoribosyl-AMP + H2O <=> 5-(5-Phospho-D-ribosylaminoformimino)-1-(5-phosphoribosyl)-imidazole-4-carboxamide (R04037, EC 3.5.4.19). Catalysed by phosphoribosyl-AMP cyclohydrolase / phosphoribosyl-ATP pyrophosphohydrolase: hisIE.
(4) 5-(5-Phospho-D-ribosylaminoformimino)-1-(5-phosphoribosyl)-imidazole-4-carboxamide <=> N-(5'-Phospho-D-1'-ribulosylformimino)-5-amino-1-(5''-phospho-D-ribosyl)-4-imidazolecarboxamide (R04640, EC 5.3.1.16). Catalysed by phosphoribosylformimino-5-aminoimidazole carboxamide ribotide isomerase: hisA (MUG09_03960).
(5) N-(5'-Phospho-D-1'-ribulosylformimino)-5-amino-1-(5''-phospho-D-ribosyl)-4-imidazolecarboxamide => D-erythro-1-(Imidazol-4-yl)glycerol 3-phosphate. N-(5'-Phospho-D-1'-ribulosylformimino)-5-amino-1-(5''-phospho-D-ribosyl)-4-imidazolecarboxamide + L-Glutamine <=> D-erythro-1-(Imidazol-4-yl)glycerol 3-phosphate + 1-(5'-Phosphoribosyl)-5-amino-4-imidazolecarboxamide + L-Glutamate (R04558, EC 4.3.2.10). Catalysed by imidazole glycerol-phosphate synthase subunit HisF: hisF (MUG09_03965); imidazole glycerol-phosphate synthase subunit HisH: hisH (MUG09_03955).
(6) D-erythro-1-(Imidazol-4-yl)glycerol 3-phosphate => 3-(Imidazol-4-yl)-2-oxopropyl phosphate. D-erythro-1-(Imidazol-4-yl)glycerol 3-phosphate <=> 3-(Imidazol-4-yl)-2-oxopropyl phosphate + H2O (R03457, EC 4.2.1.19). Catalysed by imidazoleglycerol-phosphate dehydratase / histidinol-phosphatase: hisB (MUG09_03950).
(7) 3-(Imidazol-4-yl)-2-oxopropyl phosphate <=> L-Histidinol phosphate. L-Histidinol phosphate + 2-Oxoglutarate <=> 3-(Imidazol-4-yl)-2-oxopropyl phosphate + L-Glutamate (R03243, EC 2.6.1.9). Catalysed by histidinol-phosphate aminotransferase: hisC (MUG09_03945).
(8) L-Histidinol phosphate => L-Histidinol. L-Histidinol phosphate + H2O <=> L-Histidinol + Orthophosphate (R03013, EC 3.1.3.15). Catalysed by imidazoleglycerol-phosphate dehydratase / histidinol-phosphatase: hisB; histidinol-phosphatase (PHP family): MUG09_03775.
(9) L-Histidinol => L-Histidinal. L-Histidinol + NAD+ <=> L-Histidinal + NADH + H+ (R03012, EC 1.1.1.23). Catalysed by histidinol dehydrogenase: hisD (MUG09_03940).
(10) L-Histidinal => L-Histidine. L-Histidinal + H2O + NAD+ <=> L-Histidine + NADH + H+ (R01163, EC 1.1.1.23). Catalysed by histidinol dehydrogenase: hisD.

## Further reactions
Imidazole-4-acetaldehyde => Imidazole-4-acetate. Imidazole-4-acetaldehyde + NAD+ + H2O <=> Imidazole-4-acetate + NADH + H+ (R04065, EC 1.2.1.3). Catalysed by aldehyde dehydrogenase (NAD+): MUG09_02840, MUG09_06950.

Name of this pathway: Histidine metabolism - Sphaerochaeta associata
KEGG pathway sass00340
Class: Metabolism > Amino acid metabolism

## Modules complete in this genome
Histidine biosynthesis, PRPP => histidine (M00026)
